Pyridoxal 5'-phosphate salvage in Populus trichocarpa

Class: Cofactor metabolism. Proteins placed by automatic annotation (unreviewed entries).

Sub-pathway: pyridoxal 5'-phosphate from pyridoxamine 5'-phosphate
Step 1 of 1: NAD(P)H-hydrate epimerase (EC 5.1.99.6). Genes: POPTR_002G102600 (A0A2K2BGL8)
  (6R)-NADHX = (6S)-NADHX [RHEA:32215]
  (6R)-NADPHX = (6S)-NADPHX [RHEA:32227]

Not placed at a step:
Other members. Genes: A9PCE1, POPTR_002G173800 (B9GR36), POPTR_005G159500 (A0A3N7EYI7), POPTR_014G100700 (A0A3N7FYC3)
